ecModel_batch (Yeast-Species-GEMs, ec_Tetrapisispora_blattae_GEM): Gluconeogenesis
Organism: Henningerozyma blattae
96 reactions and 53 genes.

- 3-methyl-2-oxobutanoate + H+ => CO2 + isobutyraldehyde in the cytoplasm. 3-methyl-2-oxobutanoate decarboxylase (EC 4.1.1.-, 4.1.1.1, 4.1.1.43, 4.1.1.74), encoded by PDC6 [YGR087C] or PDC1 [YLR044C] or PDC5 [YLR134W].
- H+ + isobutyraldehyde + NADPH => isobutanol + NADP(+) in the cytoplasm. aldehyde dehydrogenase (isobutyl alcohol, NADP) (EC 1.1.1.2), encoded by ADH7 [I2GWF4_TETBL] or ADH6 [YMR318C].
- acetaldehyde + H2O + NADP(+) => acetate + 2 H+ + NADPH in the cytoplasm. aldehyde dehydrogenase (acetaldehyde, NADP) (EC 1.2.1.4), encoded by ALD6 [YPL061W].
- acetate + ATP + CoA + 4.1708e-06 prot_I2H7P1 => acetyl-CoA + AMP + diphosphate in the cytoplasm. acetyl-CoA synthetase (No1), encoded by ACS1 [I2H7P1_TETBL].
- H2O + indol-3-ylacetaldehyde + NADP(+) => 2 H+ + indole-3-acetate + NADPH in the cytoplasm. aldehyde dehydrogenase (indole-3-acetaldehyde, NADP) (EC 1.2.1.4), encoded by ALD6 [YPL061W].
- H+ + isobutyraldehyde + NADH + 8.0515e-06 prot_I2H3Z8 => isobutanol + NAD in the cytoplasm. aldehyde dehydrogenase (isobutyl alcohol, NAD) (No1), encoded by SFA1 [I2H3Z8_TETBL].
- (S)-3-methyl-2-oxopentanoate + H+ => 2-methylbutanal + CO2 in the cytoplasm. 3-methyl-2-oxopentanoate decarboxylase (EC 4.1.1.-, 4.1.1.1, 4.1.1.43, 4.1.1.74), encoded by THI3 [I2H4Q9_TETBL] or PDC6 [YGR087C] or PDC1 [YLR044C] or PDC5 [YLR134W].
- 2-methylbutanal + H+ + NADPH => 2-methylbutanol + NADP(+) in the cytoplasm. aldehyde dehydrogenase (2-methylbutanol, NADP) (EC 1.1.1.-, 1.1.1.2), encoded by ADH7 [I2GWF4_TETBL] or YPR1 [YDR368W] or ADH6 [YMR318C].
- 2-methylbutanal + H+ + NADH + 8.0515e-06 prot_I2H3Z8 => 2-methylbutanol + NAD in the cytoplasm. aldehyde dehydrogenase (2-methylbutanol, NAD) (No1), encoded by SFA1 [I2H3Z8_TETBL].
- 4-methyl-2-oxopentanoate + H+ => 3-methylbutanal + CO2 in the cytoplasm. 4-methyl-2-oxopentanoate decarboxylase (EC 4.1.1.-), encoded by THI3 [I2H4Q9_TETBL].
- 3-methylbutanal + H+ + NADPH => isoamylol + NADP(+) in the cytoplasm. aldehyde dehydrogenase (isoamyl alcohol, NADP) (EC 1.1.1.2), encoded by ADH7 [I2GWF4_TETBL] or ADH6 [YMR318C].
- 3-methylbutanal + H+ + NADH + 8.0515e-06 prot_I2H3Z8 => isoamylol + NAD in the cytoplasm. aldehyde dehydrogenase (isoamyl alcohol, NAD) (No1), encoded by SFA1 [I2H3Z8_TETBL].
- acetate + ATP + CoA => acetyl-CoA + AMP + diphosphate in the nucleus. acetyl-CoA synthetase nuclear (EC 6.2.1.1), encoded by ACS2 [YLR153C].
- acetaldehyde + H+ + NADH => ethanol + NAD in the mitochondrion. mitochondrial alcohol dehydrogenase (EC 1.1.1.1), encoded by ADH3 [I2H4U6_TETBL].
- 2-methylbutanal + H+ + NADH => 2-methylbutanol + NAD in the mitochondrion. aldehyde dehydrogenase (2-methylbutanol, NAD) (EC 1.1.1.1), encoded by ADH3 [I2H4U6_TETBL].
- H+ + NADH + phenylacetaldehyde => 2-phenylethanol + NAD in the mitochondrion. aldehyde dehydrogenase (2-phenylethanol, NAD) (EC 1.1.1.1), encoded by ADH3 [I2H4U6_TETBL].
- H+ + NADPH + phenylacetaldehyde => 2-phenylethanol + NADP(+) in the cytoplasm. aldehyde dehydrogenase (2-phenylethanol, NADP) (EC 1.1.1.2), encoded by ADH7 [I2GWF4_TETBL] or ADH6 [YMR318C].
- 3-aminopropanal + H2O + NAD => beta-alanine + 2 H+ + NADH in the cytoplasm. aldehyde dehydrogenase (3-aminopropanal, NAD) (EC 1.2.1.3), encoded by HFD1 [I2H8M2_TETBL] or ALD2 [YMR170C].
- acetaldehyde + H2O + NAD => acetate + 2 H+ + NADH in the mitochondrion. aldehyde dehydrogenase (acetylaldehyde, NAD) (EC 1.2.1.5), encoded by ALD4 [YOR374W].
- acetate [mitochondrion] + ATP [mitochondrion] + CoA [mitochondrion] + 4.1708e-06 prot_I2H7P1 [cytoplasm] => acetyl-CoA [mitochondrion] + AMP [mitochondrion] + diphosphate [mitochondrion]. acetyl-CoA synthetase (No1), encoded by ACS1 [I2H7P1_TETBL].
- acetaldehyde + H2O + NADP(+) => acetate + 2 H+ + NADPH in the mitochondrion. aldehyde dehydrogenase (acetylaldehyde, NADP) (EC 1.2.1.5), encoded by ALD5 [I2H5S2_TETBL] or ALD4 [YOR374W].
- H2O + indol-3-ylacetaldehyde + NAD => 2 H+ + indole-3-acetate + NADH in the mitochondrion. aldehyde dehydrogenase (indole-3-acetaldehyde, NAD) (EC 1.2.1.5), encoded by ALD4 [YOR374W].
- H2O + indol-3-ylacetaldehyde + NADP(+) => 2 H+ + indole-3-acetate + NADPH in the mitochondrion. aldehyde dehydrogenase (indole-3-acetaldehyde, NADP) (EC 1.2.1.5), encoded by ALD5 [I2H5S2_TETBL] or ALD4 [YOR374W].
- 3-methylbutanal + H+ + NADH => isoamylol + NAD in the mitochondrion. aldehyde dehydrogenase (isoamyl alcohol, NAD) (EC 1.1.1.1), encoded by ADH3 [I2H4U6_TETBL].
- H+ + isobutyraldehyde + NADH => isobutanol + NAD in the mitochondrion. aldehyde dehydrogenase (isobutyl alcohol, NAD) (EC 1.1.1.1), encoded by ADH3 [I2H4U6_TETBL].
- H2O + NAD + phenylacetaldehyde => 2 H+ + NADH + phenylacetic acid in the cytoplasm. aldehyde dehydrogenase (phenylacetaldehyde, NAD) (EC 1.2.1.3), encoded by ALD2 [YMR170C].
- H+ + indol-3-ylacetaldehyde + NADH => NAD + tryptophol in the mitochondrion. aldehyde dehydrogenase (tryptophol, NAD) (EC 1.1.1.1), encoded by ADH3 [I2H4U6_TETBL].
- 4-aminobutanal + H2O + NAD => gamma-aminobutyrate + 2 H+ + NADH in the mitochondrion. Aminobutyraldehyde dehydrogenase (EC 1.2.1.5), encoded by ALD4 [YOR374W].
- H+ + indole-3-pyruvate => CO2 + indol-3-ylacetaldehyde in the cytoplasm. indole-3-pyruvate decarboxylase (EC 4.1.1.-, 4.1.1.1, 4.1.1.43, 4.1.1.74), encoded by PDC6 [YGR087C] or PDC1 [YLR044C] or PDC5 [YLR134W].
- H+ + indol-3-ylacetaldehyde + NADH + 8.0515e-06 prot_I2H3Z8 => NAD + tryptophol in the cytoplasm. aldehyde dehydrogenase (tryptophol, NAD) (No1), encoded by SFA1 [I2H3Z8_TETBL].
- ATP + oxaloacetate => ADP + CO2 + phosphoenolpyruvate in the cytoplasm. phosphoenolpyruvate carboxykinase (EC 4.1.1.49), encoded by PCK1 [I2H4C5_TETBL].
- H2O + phosphoenolpyruvate => 2-phospho-D-glyceric acid in the cytoplasm. enolase (reversible) (EC 4.2.1.11), encoded by ERR2 [I2H4A9_TETBL] or ENO1 [YGR254W] or ENO2 [YHR174W] or ERR3 [YMR323W] or ERR1 [YOR393W].
- 2-phospho-D-glyceric acid => H2O + phosphoenolpyruvate in the cytoplasm. enolase (EC 4.2.1.11), encoded by ERR2 [I2H4A9_TETBL] or ENO1 [YGR254W] or ENO2 [YHR174W] or ERR3 [YMR323W] or ERR1 [YOR393W].
- ADP + H+ + phosphoenolpyruvate + 1.1973e-06 prot_I2GVU3 => ATP + pyruvate in the cytoplasm. pyruvate kinase (No1), encoded by PYK2 [I2GVU3_TETBL].
- H+ + pyruvate => acetaldehyde + CO2 in the cytoplasm. pyruvate decarboxylase (EC 4.1.1.-, 4.1.1.1, 4.1.1.43, 4.1.1.74), encoded by PDC6 [YGR087C] or PDC1 [YLR044C] or PDC5 [YLR134W].
- 2 acetaldehyde => (R)-acetoin in the cytoplasm. acetaldehyde condensation (EC 4.1.1.-, 4.1.1.1, 4.1.1.43, 4.1.1.74), encoded by PDC6 [YGR087C] or PDC1 [YLR044C] or PDC5 [YLR134W].
- acetaldehyde + H+ + pyruvate => (R)-acetoin + CO2 in the cytoplasm. pyruvate decarboxylase (acetoin-forming) (EC 4.1.1.-, 4.1.1.1, 4.1.1.43, 4.1.1.74), encoded by PDC6 [YGR087C] or PDC1 [YLR044C] or PDC5 [YLR134W].
- acetaldehyde + H+ + NADH => ethanol + NAD in the cytoplasm. alcohol dehydrogenase, (acetaldehyde to ethanol) (EC 1.1.1.1), encoded by ADH5 [YBR145W] or ADH1 [YOL086C].
- ethanol + NAD => acetaldehyde + H+ + NADH in the cytoplasm. alcohol dehydrogenase (ethanol to acetaldehyde) (EC 1.1.1.1), encoded by ADH2 [YMR303C].
- acetaldehyde + H2O + NAD => acetate + H+ + NADH in the cytoplasm. acetaldehyde dehydrogenase (EC 1.2.1.3), encoded by HFD1 [I2H8M2_TETBL] or ALD2 [YMR170C] or ALD5 [I2H5S2_TETBL] or ALD4 [YOR374W].
- 2-phospho-D-glyceric acid => pmet_r_0893_REV in the cytoplasm. phosphoglycerate mutase (reversible) (arm), encoded by YOR283W [I2H2L0_TETBL] or GPM1 [I2H153_TETBL].
- 5.2411e-07 prot_I2H2L0 + pmet_r_0893_REV => 3-phosphonato-D-glycerate(3-) in the cytoplasm. phosphoglycerate mutase (reversible) (No1), encoded by YOR283W [I2H2L0_TETBL].
- 3-phosphonato-D-glycerate(3-) => pmet_r_0893 in the cytoplasm. phosphoglycerate mutase (arm), encoded by YOR283W [I2H2L0_TETBL] or GPM1 [I2H153_TETBL].
- pmet_r_0893 + 5.2411e-07 prot_I2H2L0 => 2-phospho-D-glyceric acid in the cytoplasm. phosphoglycerate mutase (No1), encoded by YOR283W [I2H2L0_TETBL].
- 5.2411e-07 prot_I2H153 + pmet_r_0893 => 2-phospho-D-glyceric acid in the cytoplasm. phosphoglycerate mutase (No2), encoded by GPM1 [I2H153_TETBL].
- 3-phosphonato-D-glycerate(3-) + ATP + 7.8468e-07 prot_I2H3I0 => 1,3-bisphospho-D-glycerate + ADP in the cytoplasm. phosphoglycerate kinase (reversible) (No1), encoded by PGK1 [I2H3I0_TETBL].
- 1,3-bisphospho-D-glycerate + 5.2411e-07 prot_I2H153 => 2,3-bisphospho-D-glyceric acid + H+ in the cytoplasm. diphosphoglyceromutase (No1), encoded by GPM1 [I2H153_TETBL].
- 2,3-bisphospho-D-glyceric acid + H+ + 5.2411e-07 prot_I2H153 => 1,3-bisphospho-D-glycerate in the cytoplasm. diphosphoglyceromutase (reversible) (No1), encoded by GPM1 [I2H153_TETBL].
- 1,3-bisphospho-D-glycerate + ADP + 2.8842e-07 prot_I2H3I0 => 3-phosphonato-D-glycerate(3-) + ATP in the cytoplasm. phosphoglycerate kinase (No1), encoded by PGK1 [I2H3I0_TETBL].
- 1,3-bisphospho-D-glycerate + H+ + NADH + 3.7742e-06 prot_I2H827 => glyceraldehyde 3-phosphate + NAD + phosphate in the cytoplasm. glyceraldehyde-3-phosphate dehydrogenase (reversible) (No1), no gene assigned.
- glyceraldehyde 3-phosphate + NAD + phosphate + 9.5785e-06 prot_I2H827 => 1,3-bisphospho-D-glycerate + H+ + NADH in the cytoplasm. glyceraldehyde-3-phosphate dehydrogenase (No1), no gene assigned.
- dihydroxyacetone phosphate + glyceraldehyde 3-phosphate + 0.13889 prot_I2H850 => D-fructose 1,6-bisphosphate in the cytoplasm. fructose-bisphosphate aldolase (reversible) (No1), encoded by FBA1 [I2H850_TETBL].
- D-fructose 1,6-bisphosphate + H2O => D-fructose 6-phosphate + phosphate in the cytoplasm. fructose-bisphosphatase (EC 3.1.3.11), encoded by FBP1 [I2GWV2_TETBL].
- ATP + D-fructose 6-phosphate + 7.7809e-07 prot_I2GZ51 => ADP + D-fructose 1,6-bisphosphate + H+ in the cytoplasm. phosphofructokinase (No1), encoded by PFK1 [I2GZ51_TETBL].
- D-fructose 1,6-bisphosphate + 4.3066e-06 prot_I2H850 => dihydroxyacetone phosphate + glyceraldehyde 3-phosphate in the cytoplasm. fructose-bisphosphate aldolase (No1), encoded by FBA1 [I2H850_TETBL].
- dihydroxyacetone phosphate + 5.5556e-07 prot_I2H910 => glyceraldehyde 3-phosphate in the cytoplasm. triose-phosphate isomerase (No1), encoded by TPI1 [I2H910_TETBL].
- glyceraldehyde 3-phosphate + 1.6633e-08 prot_I2H910 => dihydroxyacetone phosphate in the cytoplasm. triose-phosphate isomerase (reversible) (No1), encoded by TPI1 [I2H910_TETBL].
- D-glyceraldehyde + dihydroxyacetone phosphate + 0.13889 prot_I2H850 => D-fructose 1-phosphate in the cytoplasm. D-fructose 1-phosphate D-glyceraldehyde-3-phosphate-lyase (reversible) (No1), encoded by FBA1 [I2H850_TETBL].
- D-fructose 1-phosphate + 4.5687e-05 prot_I2H850 => D-glyceraldehyde + dihydroxyacetone phosphate in the cytoplasm. D-fructose 1-phosphate D-glyceraldehyde-3-phosphate-lyase (No1), encoded by FBA1 [I2H850_TETBL].
- D-erythrose 4-phosphate + dihydroxyacetone phosphate + 0.13889 prot_I2H850 => sedoheptulose 1,7-bisphosphate in the cytoplasm. sedoheptulose 1,7-bisphosphate D-glyceraldehyde-3-phosphate-lyase (reversible) (No1), encoded by FBA1 [I2H850_TETBL].
- sedoheptulose 1,7-bisphosphate => phosphate + sedoheptulose 7-phosphate in the cytoplasm. sedoheptulose bisphosphatase (EC 3.1.3.37), encoded by SHB17 [I2GZD7_TETBL].
- ATP + sedoheptulose 7-phosphate + 7.7809e-07 prot_I2GZ51 => ADP + H+ + sedoheptulose 1,7-bisphosphate in the cytoplasm. phosphofructokinase (s7p) (No1), encoded by PFK1 [I2GZ51_TETBL].
- sedoheptulose 1,7-bisphosphate + 0.092593 prot_I2H850 => D-erythrose 4-phosphate + dihydroxyacetone phosphate in the cytoplasm. sedoheptulose 1,7-bisphosphate D-glyceraldehyde-3-phosphate-lyase (No1), encoded by FBA1 [I2H850_TETBL].
- D-fructose 6-phosphate + 4.2735e-07 prot_I2H8E4 => D-glucose 6-phosphate in the cytoplasm. glucose-6-phosphate isomerase (reversible) (No1), encoded by PGI1 [I2H8E4_TETBL].
- D-glucose 6-phosphate => D-glucose 1-phosphate in the cytoplasm. phosphoglucomutase (EC 5.4.2.2), encoded by PGM2 [YMR105C] or PGM1 [I2H014_TETBL].
- D-glucose 1-phosphate => D-glucose 6-phosphate in the cytoplasm. phosphoglucomutase (reversible) (EC 5.4.2.2), encoded by PGM2 [YMR105C] or PGM1 [I2H014_TETBL].
- D-glucose 6-phosphate + 2.7778e-07 prot_I2H8E4 => D-fructose 6-phosphate in the cytoplasm. glucose-6-phosphate isomerase (No1), encoded by PGI1 [I2H8E4_TETBL].
- 5.2411e-07 prot_I2H153 + pmet_r_0893_REV => 3-phosphonato-D-glycerate(3-) in the cytoplasm. phosphoglycerate mutase (reversible) (No2), encoded by GPM1 [I2H153_TETBL].
- H+ + NADH + phenylacetaldehyde + 8.0515e-06 prot_I2H3Z8 => 2-phenylethanol + NAD in the cytoplasm. aldehyde dehydrogenase (2-phenylethanol, NAD) (No1), encoded by SFA1 [I2H3Z8_TETBL].
- formaldehyde + glutathione + NAD + 3.1458e-06 prot_I2H3Z8 => H+ + NADH + S-formylglutathione in the cytoplasm. formaldehyde dehydrogenase (No1), encoded by SFA1 [I2H3Z8_TETBL].
- L-glycine [mitochondrion] + NAD [mitochondrion] + THF [mitochondrion] + 3.0899e-07 prot_I2H308 [cytoplasm] + 3.0899e-07 prot_I2H426 [cytoplasm] + 3.0899e-07 prot_I2H6V4 [cytoplasm] + 3.0899e-07 prot_I2H784 [cytoplasm] => 5,10-methylenetetrahydrofolate [mitochondrion] + ammonium [mitochondrion] + CO2 [mitochondrion] + NADH [mitochondrion]. glycine cleavage system (No1), encoded by GCV3 [I2H426_TETBL] and GCV1 [I2H784_TETBL] and LPD1 [I2H308_TETBL] and GCV2 [I2H6V4_TETBL].
- ATP + D-fructose => pmet_r_0533 in the cytoplasm. hexokinase (D-fructose:ATP) (arm), encoded by YLR446W [I2GZA4_TETBL] or HXK1 [YFR053C] or HXK2 [I2H3X2_TETBL].
- pmet_r_0533 + 4.9781e-06 prot_I2GZA4 => ADP + D-fructose 6-phosphate + H+ in the cytoplasm. hexokinase (D-fructose:ATP) (No1), encoded by YLR446W [I2GZA4_TETBL].
- pmet_r_0533 + 4.9781e-06 prot_I2H3X2 => ADP + D-fructose 6-phosphate + H+ in the cytoplasm. hexokinase (D-fructose:ATP) (No2), encoded by HXK2 [I2H3X2_TETBL].
- ATP + D-glucose => pmet_r_0534 in the cytoplasm. hexokinase (D-glucose:ATP) (arm), encoded by YLR446W [I2GZA4_TETBL] or GLK1 [YCL040W] or HXK1 [YFR053C] or HXK2 [I2H3X2_TETBL].
- 4.9781e-06 prot_I2GZA4 + pmet_r_0534 => ADP + D-glucose 6-phosphate + H+ in the cytoplasm. hexokinase (D-glucose:ATP) (No1), encoded by YLR446W [I2GZA4_TETBL].
- 4.9781e-06 prot_I2H3X2 + pmet_r_0534 => ADP + D-glucose 6-phosphate + H+ in the cytoplasm. hexokinase (D-glucose:ATP) (No2), no gene assigned.
- ATP + D-mannose => pmet_r_0535 in the cytoplasm. hexokinase (D-mannose:ATP) (arm), encoded by YLR446W [I2GZA4_TETBL] or HXK1 [YFR053C] or HXK2 [I2H3X2_TETBL].
- 4.9781e-06 prot_I2GZA4 + pmet_r_0535 => ADP + D-mannose 6-phosphate + H+ in the cytoplasm. hexokinase (D-mannose:ATP) (No1), encoded by YLR446W [I2GZA4_TETBL].
- 4.9781e-06 prot_I2H3X2 + pmet_r_0535 => ADP + D-mannose 6-phosphate + H+ in the cytoplasm. hexokinase (D-mannose:ATP) (No2), encoded by HXK2 [I2H3X2_TETBL].
- CoA [mitochondrion] + NAD [mitochondrion] + pyruvate [mitochondrion] + 3.9739e-06 prot_I2H308 [cytoplasm] + 3.9739e-06 prot_I2GXC8 [cytoplasm] + 3.9739e-06 prot_I2GZN5 [cytoplasm] + 3.9739e-06 prot_I2H6C2 [cytoplasm] + 3.9739e-06 prot_I2H752 [cytoplasm] => acetyl-CoA [mitochondrion] + CO2 [mitochondrion] + NADH [mitochondrion]. pyruvate dehydrogenase (No1), encoded by PDB1 [I2GXC8_TETBL] and PDA1 [I2H6C2_TETBL] and LPD1 [I2H308_TETBL] and PDX1 [I2GZN5_TETBL] and LAT1 [I2H752_TETBL].
- 5,10-methenyl-THF [mitochondrion] + H2O [mitochondrion] + 3.0899e-07 prot_I2H308 [cytoplasm] + 3.0899e-07 prot_I2H426 [cytoplasm] + 3.0899e-07 prot_I2H6V4 [cytoplasm] + 3.0899e-07 prot_I2H784 [cytoplasm] => 5-formyltetrahydrofolic acid [mitochondrion] + H+ [mitochondrion]. tetrahydrofolate aminomethyltransferase (No1), encoded by GCV3 [I2H426_TETBL] and GCV1 [I2H784_TETBL] and LPD1 [I2H308_TETBL] and GCV2 [I2H6V4_TETBL].
- alpha-D-ribose 1-phosphate(2-) => ribose-5-phosphate in the cytoplasm. phosphopentomutase (EC 5.4.2.2, 5.4.2.7), encoded by PGM1 [I2H014_TETBL] or PGM2 [YMR105C] or PRM15 [I2GYG4_TETBL].
- ribose-5-phosphate => alpha-D-ribose 1-phosphate(2-) in the cytoplasm. phosphopentomutase (reversible) (EC 5.4.2.2, 5.4.2.7), encoded by PGM1 [I2H014_TETBL] or PGM2 [YMR105C] or PRM15 [I2GYG4_TETBL].
- UDP-D-glucose => UDP-D-galactose in the cytoplasm. UDPglucose 4-epimerase (EC 5.1.3.2, 5.1.3.3), encoded by GAL10 [I2H8Y0_TETBL].
- UDP-D-galactose => UDP-D-glucose in the cytoplasm. UDPglucose 4-epimerase (reversible) (EC 5.1.3.2, 5.1.3.3), encoded by GAL10 [I2H8Y0_TETBL].
- H+ [mitochondrion] + L-glycine [mitochondrion] + lipoamide [mitochondrion] + 4.2801e-07 prot_I2H308 [cytoplasm] + 4.2801e-07 prot_I2H426 [cytoplasm] + 4.2801e-07 prot_I2H6V4 [cytoplasm] + 4.2801e-07 prot_I2H784 [cytoplasm] => CO2 [mitochondrion] + S(8)-aminomethyldihydrolipoamide [mitochondrion]. glycine-cleavage complex (lipoamide) (No1), encoded by GCV3 [I2H426_TETBL] and GCV1 [I2H784_TETBL] and LPD1 [I2H308_TETBL] and GCV2 [I2H6V4_TETBL].
- S(8)-aminomethyldihydrolipoamide [mitochondrion] + THF [mitochondrion] + 3.0899e-07 prot_I2H308 [cytoplasm] + 3.0899e-07 prot_I2H426 [cytoplasm] + 3.0899e-07 prot_I2H6V4 [cytoplasm] + 3.0899e-07 prot_I2H784 [cytoplasm] => 5,10-methylenetetrahydrofolate [mitochondrion] + ammonium [mitochondrion] + dihydrolipoamide [mitochondrion]. glycine-cleavage system (lipoamide) (No1), encoded by GCV3 [I2H426_TETBL] and GCV1 [I2H784_TETBL] and LPD1 [I2H308_TETBL] and GCV2 [I2H6V4_TETBL].
- dihydrolipoamide + NAD => pmet_r_0505 in the mitochondrion. glycine-cleavage complex (lipoamide) (arm), encoded by (GCV3 [I2H426_TETBL] and GCV1 [I2H784_TETBL] and LPD1 [I2H308_TETBL] and GCV2 [I2H6V4_TETBL]) or (KGD2 [I2H7R0_TETBL] and LPD1 [I2H308_TETBL] and KGD1 [I2H4X9_TETBL]).
- 3.0899e-07 prot_I2H308 [cytoplasm] + 3.0899e-07 prot_I2H426 [cytoplasm] + 3.0899e-07 prot_I2H6V4 [cytoplasm] + 3.0899e-07 prot_I2H784 [cytoplasm] + pmet_r_0505 [mitochondrion] => H+ [mitochondrion] + lipoamide [mitochondrion] + NADH [mitochondrion]. glycine-cleavage complex (lipoamide) (No1), encoded by GCV3 [I2H426_TETBL] and GCV1 [I2H784_TETBL] and LPD1 [I2H308_TETBL] and GCV2 [I2H6V4_TETBL].
- 2-oxoglutarate [mitochondrion] + H+ [mitochondrion] + lipoamide [mitochondrion] + 4.2801e-07 prot_I2H308 [cytoplasm] + 4.2801e-07 prot_I2H4X9 [cytoplasm] + 4.2801e-07 prot_I2H7R0 [cytoplasm] => CO2 [mitochondrion] + S(8)-succinyldihydrolipoamide [mitochondrion]. oxoglutarate dehydrogenase (lipoamide) (No1), encoded by KGD2 [I2H7R0_TETBL] and LPD1 [I2H308_TETBL] and KGD1 [I2H4X9_TETBL].
- CoA [mitochondrion] + S(8)-succinyldihydrolipoamide [mitochondrion] + 3.0899e-07 prot_I2H308 [cytoplasm] + 3.0899e-07 prot_I2H4X9 [cytoplasm] + 3.0899e-07 prot_I2H7R0 [cytoplasm] => dihydrolipoamide [mitochondrion] + succinyl-CoA [mitochondrion]. oxoglutarate dehydrogenase (dihydrolipoamide S-succinyltransferase) (No1), encoded by KGD2 [I2H7R0_TETBL] and LPD1 [I2H308_TETBL] and KGD1 [I2H4X9_TETBL].
- 3.0899e-07 prot_I2H308 [cytoplasm] + pmet_r_0505 [mitochondrion] + 3.0899e-07 prot_I2H4X9 [cytoplasm] + 3.0899e-07 prot_I2H7R0 [cytoplasm] => H+ [mitochondrion] + lipoamide [mitochondrion] + NADH [mitochondrion]. glycine-cleavage complex (lipoamide) (No2), encoded by KGD2 [I2H7R0_TETBL] and LPD1 [I2H308_TETBL] and KGD1 [I2H4X9_TETBL].
- H+ [mitochondrion] + L-glycine [mitochondrion] + lipoylprotein [mitochondrion] + 3.0899e-07 prot_I2H308 [cytoplasm] + 3.0899e-07 prot_I2H426 [cytoplasm] + 3.0899e-07 prot_I2H6V4 [cytoplasm] + 3.0899e-07 prot_I2H784 [cytoplasm] => CO2 [mitochondrion] + S(8)-aminomethyldihydrolipoylprotein [mitochondrion]. glycine-cleavage complex (lipoylprotein) (No1), encoded by GCV3 [I2H426_TETBL] and GCV1 [I2H784_TETBL] and LPD1 [I2H308_TETBL] and GCV2 [I2H6V4_TETBL].
- S(8)-aminomethyldihydrolipoylprotein [mitochondrion] + THF [mitochondrion] + 3.0899e-07 prot_I2H308 [cytoplasm] + 3.0899e-07 prot_I2H426 [cytoplasm] + 3.0899e-07 prot_I2H6V4 [cytoplasm] + 3.0899e-07 prot_I2H784 [cytoplasm] => 5,10-methylenetetrahydrofolate [mitochondrion] + ammonium [mitochondrion] + dihydrolipoylprotein [mitochondrion]. glycine-cleavage complex (lipoylprotein) (No1), encoded by GCV3 [I2H426_TETBL] and GCV1 [I2H784_TETBL] and LPD1 [I2H308_TETBL] and GCV2 [I2H6V4_TETBL].
- dihydrolipoylprotein [mitochondrion] + NAD [mitochondrion] + 3.0899e-07 prot_I2H308 [cytoplasm] + 3.0899e-07 prot_I2H426 [cytoplasm] + 3.0899e-07 prot_I2H6V4 [cytoplasm] + 3.0899e-07 prot_I2H784 [cytoplasm] => H+ [mitochondrion] + lipoylprotein [mitochondrion] + NADH [mitochondrion]. glycine-cleavage complex (lipoylprotein) (No1), encoded by GCV3 [I2H426_TETBL] and GCV1 [I2H784_TETBL] and LPD1 [I2H308_TETBL] and GCV2 [I2H6V4_TETBL].

Genes: PDC6, PDC1, PDC5, THI3, ACS2, ADH2, ADH3, ADH7, YPR1, ADH6, HFD1, ALD2, ALD6, ALD4, ALD5, ERR2, ENO1, ENO2, ERR3, ERR1, FBP1, PCK1, PGM2, PGM1, PRM15, GAL10, ADH5, ADH1, SHB17, ACS1, SFA1, FBA1, GPM1, PGI1, GCV3, GCV1, LPD1, GCV2, KGD2, KGD1, YLR446W, HXK1, HXK2, GLK1, PFK1, PGK1, YOR283W, PDB1, PDA1, PDX1, LAT1, PYK2, TPI1